Cytokinins-O-glucoside biosynthesis

Organism: Leersia perrieri
Source: Plant Reactome R-LPE-1119473; GO: cytokinin biosynthetic process (GO:0009691)

Inferred computationally, by protein orthology, from the curated rice pathway; names of forms and residue numbers follow that pathway's proteins.

Part of: Hormone signaling, transport, and metabolism

Steps (the source gives no order):

Step 1: trans-zeatin+UDP-D-glucose->trans-zeatin-O-glucoside+UDP
Equation: trans-zeatin + UDP-Glc → trans-zeatin-O-glucoside + UDP
Location: cytosol
Catalysed by: Trans-zeatin O-beta-D-glucosyltransferase, trans-zeatin O-beta-D-glucosyltransferase activity (EC 2.4.1.203)
Where:
  UDP-Glc = UDP-alpha-D-glucose(2-)
  Trans-zeatin O-beta-D-glucosyltransferase = any of LPERR07G07100, LPERR07G07160, LPERR11G09940, LPERR02G27080, Homologues of cytokinin-O-glucosyltransferase 2 (LOC_OS04G25370.1), Homologues of cytokinin-O-glucosyltransferase 2 (LOC_OS04G25490.1), Homologues of cytokinin-O-glucosyltransferase 2 (LOC_OS04G25800.1), LPERR04G11320, LPERR03G15640, LPERR01G04650, LPERR01G04610, LPERR02G06960
  Homologues of cytokinin-O-glucosyltransferase 2 (LOC_OS04G25370.1) = any of LPERR04G05060, LPERR04G05100
  Homologues of cytokinin-O-glucosyltransferase 2 (LOC_OS04G25490.1) = any of LPERR04G05130, LPERR04G05880
  Homologues of cytokinin-O-glucosyltransferase 2 (LOC_OS04G25800.1) = any of LPERR10G13690, LPERR04G05030

Step 2: dihydrozeatin+UDP-D-glucose->dihydrozeatin-O-glucoside+UDP
Equation: dihydrozeatin + UDP-Glc → dihydrozeatin-O-glucoside + UDP
Location: cytosol
Catalysed by: Trans-zeatin O-beta-D-glucosyltransferase, glycosyltransferase activity (EC 2.4)

Step 3: cis-zeatin+UDP-D-glucose->cis-zeatin-O-glucoside+UDP
Equation: cis-zeatin + UDP-Glc → cis-zeatin-O-glucoside + UDP
Location: cytosol
Catalysed by: Cis-zeatin O-beta-D-glucosyltransferase, cis-zeatin O-beta-D-glucosyltransferase activity (EC 2.4.1.215)
Where:
  Cis-zeatin O-beta-D-glucosyltransferase = any of LPERR11G09940, LPERR02G27080, Homologues of cytokinin-O-glucosyltransferase 2 (LOC_OS04G25370.1), Homologues of cytokinin-O-glucosyltransferase 2 (LOC_OS04G25490.1), Homologues of cytokinin-O-glucosyltransferase 2 (LOC_OS04G25800.1), LPERR04G11320, LPERR03G15640, LPERR01G04650, LPERR01G04610, LPERR02G06960

Step 4: dihydrozeatin-9-N-glucoside+UDP-D-glucose->dihydrozeatin-9-N-glucoside-O-glucoside+UDP
Equation: dihydrozeatin-9-N-glucoside + UDP-Glc → dihydrozeatin-9-N-glucoside-O-glucoside + UDP
Location: cytosol
Catalysed by: Trans-zeatin O-beta-D-glucosyltransferase, glycosyltransferase activity (EC 2.4)
Where:
  dihydrozeatin-9-N-glucoside = 9-(alpha-D-glucosyl)dihydrozeatin

Participating genes (15): LPERR01G04610, LPERR01G04650, LPERR02G06960, LPERR02G27080, LPERR03G15640, LPERR04G05030, LPERR04G05060, LPERR04G05100, LPERR04G05130, LPERR04G05880, LPERR04G11320, LPERR07G07100, LPERR07G07160, LPERR10G13690, LPERR11G09940